# Aminoacyl-tRNA biosynthesis - Coccomyxa subellipsoidea
KEGG pathway csl00970
Organism: Coccomyxa subellipsoidea (Eukaryotes > Plants > Green algae > Trebouxiophyceae)
Genes are placed on KEGG's reference pathway by orthology. The organism may not use every step.
Class: Genetic Information Processing > Translation

Reactions:
- L-Tyrosine => L-Tyrosyl-tRNA(Tyr). ATP + L-Tyrosine + tRNA(Tyr) <=> AMP + Diphosphate + L-Tyrosyl-tRNA(Tyr) (R02918, EC 6.1.1.1). Catalysed by tyrosyl-tRNA synthetase: COCSUDRAFT_12961, COCSUDRAFT_30721, COCSUDRAFT_67455.
- L-Alanine => L-Alanyl-tRNA. ATP + L-Alanine + tRNA(Ala) <=> AMP + Diphosphate + L-Alanyl-tRNA (R03038, EC 6.1.1.7). Catalysed by alanyl-tRNA synthetase: COCSUDRAFT_37790, COCSUDRAFT_43672, COCSUDRAFT_67160.
- L-Arginine => L-Arginyl-tRNA(Arg). ATP + L-Arginine + tRNA(Arg) <=> AMP + Diphosphate + L-Arginyl-tRNA(Arg) (R03646, EC 6.1.1.19). Catalysed by arginyl-tRNA synthetase: COCSUDRAFT_37406.
- L-Asparagine => L-Asparaginyl-tRNA(Asn). ATP + L-Asparagine + tRNA(Asn) <=> AMP + Diphosphate + L-Asparaginyl-tRNA(Asn) (R03648, EC 6.1.1.22). Catalysed by asparaginyl-tRNA synthetase: COCSUDRAFT_15475.
- L-Asparaginyl-tRNA(Asn) => L-Aspartyl-tRNA(Asn). L-Asparaginyl-tRNA(Asn) + L-Glutamate + Orthophosphate + ADP <=> L-Aspartyl-tRNA(Asn) + L-Glutamine + ATP + H2O (R04212, EC 6.3.5.6). Catalysed by aspartyl-tRNA(Asn)/glutamyl-tRNA(Gln) amidotransferase subunit A: COCSUDRAFT_54845; aspartyl-tRNA(Asn)/glutamyl-tRNA(Gln) amidotransferase subunit B: COCSUDRAFT_18078.
- L-Cysteine => L-Cysteinyl-tRNA(Cys). ATP + L-Cysteine + tRNA(Cys) <=> AMP + Diphosphate + L-Cysteinyl-tRNA(Cys) (R03650, EC 6.1.1.16). Catalysed by cysteinyl-tRNA synthetase: COCSUDRAFT_1550, COCSUDRAFT_35728.
- L-Glutamine => Glutaminyl-tRNA. ATP + L-Glutamine + tRNA(Gln) <=> AMP + Diphosphate + Glutaminyl-tRNA (R03652, EC 6.1.1.18). Catalysed by glutaminyl-tRNA synthetase: COCSUDRAFT_35757.
- Glutaminyl-tRNA => L-Glutamyl-tRNA(Gln). Glutaminyl-tRNA + L-Glutamate + Orthophosphate + ADP <=> L-Glutamyl-tRNA(Gln) + L-Glutamine + ATP + H2O (R03905, EC 6.3.5.7). Catalysed by aspartyl-tRNA(Asn)/glutamyl-tRNA(Gln) amidotransferase subunit A: COCSUDRAFT_54845; aspartyl-tRNA(Asn)/glutamyl-tRNA(Gln) amidotransferase subunit B: COCSUDRAFT_18078.
- Glycine => Glycyl-tRNA(Gly). ATP + Glycine + tRNA(Gly) <=> AMP + Diphosphate + Glycyl-tRNA(Gly) (R03654, EC 6.1.1.14). Catalysed by glycyl-tRNA synthetase: COCSUDRAFT_54477; glycyl-tRNA synthetase: COCSUDRAFT_53607.
- L-Histidine => L-Histidyl-tRNA(His). ATP + L-Histidine + tRNA(His) <=> AMP + Diphosphate + L-Histidyl-tRNA(His) (R03655, EC 6.1.1.21). Catalysed by histidyl-tRNA synthetase: COCSUDRAFT_36488, COCSUDRAFT_53972.
- L-Isoleucine => L-Isoleucyl-tRNA(Ile). ATP + L-Isoleucine + tRNA(Ile) <=> AMP + Diphosphate + L-Isoleucyl-tRNA(Ile) (R03656, EC 6.1.1.5). Catalysed by isoleucyl-tRNA synthetase: COCSUDRAFT_24197, COCSUDRAFT_26592.
- L-Leucine => L-Leucyl-tRNA. ATP + L-Leucine + tRNA(Leu) <=> AMP + Diphosphate + L-Leucyl-tRNA (R03657, EC 6.1.1.4). Catalysed by leucyl-tRNA synthetase: COCSUDRAFT_35259, COCSUDRAFT_54564.
- L-Lysine => L-Lysyl-tRNA. ATP + L-Lysine + tRNA(Lys) <=> AMP + Diphosphate + L-Lysyl-tRNA (R03658, EC 6.1.1.6). Catalysed by lysyl-tRNA synthetase, class II: COCSUDRAFT_11897.
- L-Methionine => L-Methionyl-tRNA. ATP + L-Methionine + tRNA(Met) <=> AMP + Diphosphate + L-Methionyl-tRNA (R03659, EC 6.1.1.10). Catalysed by methionyl-tRNA synthetase: COCSUDRAFT_17103, COCSUDRAFT_34706.
- L-Methionyl-tRNA + 10-Formyltetrahydrofolate <=> Tetrahydrofolate + N-Formylmethionyl-tRNA (R03940, EC 2.1.2.9). Catalysed by methionyl-tRNA formyltransferase: COCSUDRAFT_17300.
- L-Phenylalanine => L-Phenylalanyl-tRNA(Phe). ATP + L-Phenylalanine + tRNA(Phe) <=> AMP + Diphosphate + L-Phenylalanyl-tRNA(Phe) (R03660, EC 6.1.1.20). Catalysed by phenylalanyl-tRNA synthetase alpha chain: COCSUDRAFT_16778, COCSUDRAFT_52075; phenylalanyl-tRNA synthetase beta chain: COCSUDRAFT_27619.
- L-Proline => L-Prolyl-tRNA(Pro). ATP + L-Proline + tRNA(Pro) <=> AMP + Diphosphate + L-Prolyl-tRNA(Pro) (R03661, EC 6.1.1.15). Catalysed by prolyl-tRNA synthetase: COCSUDRAFT_15190, COCSUDRAFT_61578.
- L-Serine => L-Seryl-tRNA(Ser). ATP + L-Serine + tRNA(Ser) <=> AMP + Diphosphate + L-Seryl-tRNA(Ser) (R03662, EC 6.1.1.11). Catalysed by seryl-tRNA synthetase: COCSUDRAFT_47324, COCSUDRAFT_54522.
- L-Threonine => L-Threonyl-tRNA(Thr). ATP + L-Threonine + tRNA(Thr) <=> AMP + Diphosphate + L-Threonyl-tRNA(Thr) (R03663, EC 6.1.1.3). Catalysed by threonyl-tRNA synthetase: COCSUDRAFT_28585, COCSUDRAFT_64793.
- L-Tryptophan => L-Tryptophanyl-tRNA(Trp). ATP + L-Tryptophan + tRNA(Trp) <=> AMP + Diphosphate + L-Tryptophanyl-tRNA(Trp) (R03664, EC 6.1.1.2). Catalysed by tryptophanyl-tRNA synthetase: COCSUDRAFT_23859.
- L-Valine => L-Valyl-tRNA(Val). ATP + L-Valine + tRNA(Val) <=> AMP + Diphosphate + L-Valyl-tRNA(Val) (R03665, EC 6.1.1.9). Catalysed by valyl-tRNA synthetase: COCSUDRAFT_38458, COCSUDRAFT_64318.
- L-Aspartate => L-Aspartyl-tRNA(Asp). tRNA(Asp) + L-Aspartate + ATP <=> L-Aspartyl-tRNA(Asp) + Diphosphate + AMP (R05577, EC 6.1.1.12). Catalysed by aspartyl-tRNA synthetase: COCSUDRAFT_12097; aspartyl-tRNA synthetase: COCSUDRAFT_53188.
- L-Glutamate => L-Glutamyl-tRNA(Glu). tRNA(Glu) + L-Glutamate + ATP <=> L-Glutamyl-tRNA(Glu) + Diphosphate + AMP (R05578, EC 6.1.1.17). Catalysed by glutamyl-tRNA synthetase: COCSUDRAFT_12396, COCSUDRAFT_47622.
- L-Serine => L-Seryl-tRNA(Sec). ATP + L-Serine + tRNA(Sec) <=> AMP + Diphosphate + L-Seryl-tRNA(Sec) (R08218, EC 6.1.1.11). Catalysed by seryl-tRNA synthetase: COCSUDRAFT_47324, COCSUDRAFT_54522.
- L-Seryl-tRNA(Sec) => O-Phosphoseryl-tRNA(Sec). L-Seryl-tRNA(Sec) + ATP <=> O-Phosphoseryl-tRNA(Sec) + ADP (R08223, EC 2.7.1.164). Catalysed by O-phosphoseryl-tRNA(Sec) kinase: COCSUDRAFT_62949.
- O-Phosphoseryl-tRNA(Sec) => L-Selenocysteinyl-tRNA(Sec). O-Phosphoseryl-tRNA(Sec) + Selenophosphoric acid + H2O <=> L-Selenocysteinyl-tRNA(Sec) + 2 Orthophosphate (R08224, EC 2.9.1.2). Catalysed by O-phospho-L-seryl-tRNASec:L-selenocysteinyl-tRNA synthase: COCSUDRAFT_11877.

Other genes on the map:
- trnA (CospCoM_t16): tRNA-Ala [K14218]
- trnA (CospP_t032): tRNA-Ala [K14218]
- trnR (CospCoM_t10): tRNA-Arg [K14219]
- trnR2 (CospCoM_t26): tRNA-Arg [K14219]
- trnR (CospP_t007): tRNA-Arg [K14219]
- trnR_(ccg) (CospP_t011): tRNA-Arg [K14219]
- trnR_(ucu) (CospP_t021): tRNA-Arg [K14219]
- trnR_(ccu) (CospP_t025): tRNA-Arg [K14219]
- trnN (CospCoM_t01): tRNA-Asn [K14220]
- trnN (CospP_t020): tRNA-Asn [K14220]
- trnD (CospCoM_t02): tRNA-Asp [K14221]
- trnD (CospP_t017): tRNA-Asp [K14221]
- trnC (CospCoM_t04): tRNA-Cys [K14222]
- trnC (CospP_t024): tRNA-Cys [K14222]
- trnQ (CospCoM_t12): tRNA-Gln [K14223]
- trnQ (CospP_t003): tRNA-Gln [K14223]
- trnE (CospCoM_t06): tRNA-Glu [K14224]
- trnE (CospP_t018): tRNA-Glu [K14224]
- trnG (CospCoM_t07): tRNA-Gly [K14225]
- trnG2 (CospCoM_t24): tRNA-Gly [K14225]
- trnG_(ucc) (CospP_t005): tRNA-Gly [K14225]
- trnG (CospP_t013): tRNA-Gly [K14225]
- trnH (CospCoM_t23): tRNA-His [K14226]
- trnH (CospP_t006): tRNA-His [K14226]
- trnI (CospCoM_t11): tRNA-Ile [K14227]
- trnI (CospP_t031): tRNA-Ile [K14227]
- trnL (CospCoM_t03): tRNA-Leu [K14228]
- trnL2 (CospCoM_t09): tRNA-Leu [K14228]
- trnL3 (CospCoM_t22): tRNA-Leu [K14228]
- trnL_(uaa) (CospP_t008): tRNA-Leu [K14228]
- trnL_(gag) (CospP_t015): tRNA-Leu [K14228]
- trnL_(caa) (CospP_t023): tRNA-Leu [K14228]
- trnL (CospP_t029): tRNA-Leu [K14228]
- trnK (CospCoM_t14): tRNA-Lys [K14229]
- trnK (CospP_t004): tRNA-Lys [K14229]
- trnI (CospCoM_t17): tRNA-Ile [K14230]
- trnM (CospCoM_t18): tRNA-Met [K14230]
- trnM2 (CospCoM_t19): tRNA-Met [K14230]
- trnM1 (CospP_t016): tRNA-Met [K14230]
- trnM2 (CospP_t019): tRNA-Met [K14230]
- trnM3 (CospP_t030): tRNA-Met [K14230]
- trnF (CospCoM_t13): tRNA-Phe [K14231]
- trnF (CospP_t001): tRNA-Phe [K14231]
- trnP (CospCoM_t25): tRNA-Pro [K14232]
- trnP (CospP_t026): tRNA-Pro [K14232]
- trnS (CospCoM_t15): tRNA-Ser [K14233]
- trnS2 (CospCoM_t20): tRNA-Ser [K14233]
- trnS_(gga) (CospP_t010): tRNA-Ser [K14233]
- trnS (CospP_t012): tRNA-Ser [K14233]
- trnS_(gcu) (CospP_t022): tRNA-Ser [K14233]
- trnT (CospP_t002): tRNA-Thr [K14234]
- trnT_(ugu) (CospP_t028): tRNA-Thr [K14234]
- trnW (CospCoM_t05): tRNA-Trp [K14235]
- trnW (CospP_t027): tRNA-Trp [K14235]
- trnY (CospCoM_t08): tRNA-Tyr [K14236]
- trnY (CospP_t009): tRNA-Tyr [K14236]
- trnV (CospCoM_t21): tRNA-Val [K14237]
- trnV (CospP_t014): tRNA-Val [K14237]
